L-methionine biosynthesis via salvage pathway in Xylanibacter ruminicola 23

Class: Amino-acid biosynthesis. Proteins placed by automatic annotation (unreviewed entries).

Other members. Genes: PRU_0126 (D5EVJ2)
